A KEGG organism pathway
Organism: Helcococcus kunzii (Prokaryotes > Bacteria > other Bacillota > Helcococcus)
Projected from a reference pathway through KEGG orthologs, so not all of it need apply to this organism.
Only part of this genome's gene assignments is listed here.

[Reactions]
- 5,10-Methenyltetrahydrofolate => Tetrahydrofolate. 5'-Phosphoribosylglycinamide + 5,10-Methenyltetrahydrofolate + H2O <=> 5'-Phosphoribosyl-N-formylglycinamide + Tetrahydrofolate (R04326, EC 2.1.2.2). Catalysed by phosphoribosylglycinamide formyltransferase 1: purN (HIF96_02370).
- 10-Formyltetrahydrofolate <=> Tetrahydrofolate. 10-Formyltetrahydrofolate + 5'-Phosphoribosylglycinamide <=> Tetrahydrofolate + 5'-Phosphoribosyl-N-formylglycinamide (R04325, EC 2.1.2.2). Catalysed by phosphoribosylglycinamide formyltransferase 1: purN.
- 10-Formyltetrahydrofolate <=> Tetrahydrofolate. 10-Formyltetrahydrofolate + 1-(5'-Phosphoribosyl)-5-amino-4-imidazolecarboxamide <=> Tetrahydrofolate + 1-(5'-Phosphoribosyl)-5-formamido-4-imidazolecarboxamide (R04560, EC 2.1.2.3). Catalysed by phosphoribosylaminoimidazolecarboxamide formyltransferase / IMP cyclohydrolase: purH (HIF96_02375).

[Other genes on the map]
- lpdA (HIF96_06570): dihydrolipoyl dehydrogenase [K00382; EC 1.8.1.4]
- lpdA (HIF96_09095): dihydrolipoyl dehydrogenase [K00382; EC 1.8.1.4]

The pathway described above: One carbon pool by folate - Helcococcus kunzii
KEGG pathway hku00670
Class: Metabolism > Metabolism of cofactors and vitamins
